Organism: Glycine max
Source: MapMan bin assignment (PLAZA 5.0)

Genes assigned to this bin (3):
- LOC100777429 (retinoblastoma-related protein 1)
- LOC100777805 (retinoblastoma-related protein 1)
- LOC100779266 (retinoblastoma-related protein 1)

MapMan bin: Cell cycle organisation > cell cycle control > regulation > key regulator (RBR)
Identifier: 13.1.2.2
Parent bin: Cell cycle organisation > cell cycle control > regulation
